GMP biosynthesis in Phocaeicola coprocola

Class: Purine metabolism. Proteins placed by automatic annotation (unreviewed entries).

Sub-pathway: GMP from XMP (L-Gln route)
Step 1 of 1: GMP synthase (glutamine-hydrolyzing) (EC 6.3.5.2). Genes: guaA (DWY20_04080, A0A412GUM1)
  XMP + L-glutamine + ATP + H2O = GMP + L-glutamate + AMP + diphosphate + 2 H(+) [RHEA:11680]
